MapMan bin: Multi-process regulation > calcium-dependent signalling > SnRK2-interacting calcium sensor activities > SCSsister-clade calcium sensor
Species: Lotus japonicus
Database: MapMan bin assignment (PLAZA 5.0)
Identifier: 27.7.3.2
Parent bin: Multi-process regulation > calcium-dependent signalling > SnRK2-interacting calcium sensor activities

Genes assigned to this bin (1):
- Lj1g0025723
